S-adenosyl-L-methionine biosynthesis in Cellulomonas marina

Class: Amino-acid biosynthesis. Proteins placed by automatic annotation (unreviewed entries).

Sub-pathway: S-adenosyl-L-methionine from L-methionine
Step 1 of 1: methionine adenosyltransferase (EC 2.5.1.6). Genes: metK (SAMN05421867_102277, A0A1I0W8I8)
  L-methionine + ATP + H2O = S-adenosyl-L-methionine + phosphate + diphosphate [RHEA:21080]
